IMP biosynthesis via de novo pathway in Thermoflexibacter ruber

Class: Purine metabolism. Proteins placed by automatic annotation (unreviewed entries).

Sub-pathway: IMP from 5-formamido-1-(5-phospho-D-ribosyl)imidazole-4-carboxamide
Step 1 of 1: IMP cyclohydrolase (EC 3.5.4.10); phosphoribosylaminoimidazolecarboxamide formyltransferase (EC 2.1.2.3). Genes: purH (SAMN04488541_103026, A0A1I2IBR5)
  IMP + H2O = 5-formamido-1-(5-phospho-D-ribosyl)imidazole-4-carboxamide [RHEA:18445]
  (6R)-10-formyltetrahydrofolate + 5-amino-1-(5-phospho-beta-D-ribosyl)imidazole-4-carboxamide = 5-formamido-1-(5-phospho-D-ribosyl)imidazole-4-carboxamide + (6S)-5,6,7,8-tetrahydrofolate [RHEA:22192]

Sub-pathway: N(1)-(5-phospho-D-ribosyl)glycinamide from 5-phospho-alpha-D-ribose 1-diphosphate
Step 2 of 2: phosphoribosylamine--glycine ligase (EC 6.3.4.13). Genes: purD (SAMN04488541_102935, A0A1I2I8K6)
  5-phospho-beta-D-ribosylamine + glycine + ATP = N(1)-(5-phospho-beta-D-ribosyl)glycinamide + ADP + phosphate + H(+) [RHEA:17453]

Sub-pathway: N(2)-formyl-N(1)-(5-phospho-D-ribosyl)glycinamide from N(1)-(5-phospho-D-ribosyl)glycinamide (10-formyl THF route)
Step 1 of 1: phosphoribosylglycinamide formyltransferase 1 (EC 2.1.2.2). Genes: purN (SAMN04488541_102056, A0A1I2GWE5)
  N(1)-(5-phospho-beta-D-ribosyl)glycinamide + (6R)-10-formyltetrahydrofolate = N(2)-formyl-N(1)-(5-phospho-beta-D-ribosyl)glycinamide + (6S)-5,6,7,8-tetrahydrofolate + H(+) [RHEA:15053]

Sub-pathway: 5-amino-1-(5-phospho-D-ribosyl)imidazole from N(2)-formyl-N(1)-(5-phospho-D-ribosyl)glycinamide
Step 1 of 2: phosphoribosylformylglycinamidine synthase (EC 6.3.5.3). Genes: purS (SAMN04488541_101064, A0A1I2EJI3), purL (SAMN04488541_101614, A0A1I2FZB8)
  N(2)-formyl-N(1)-(5-phospho-beta-D-ribosyl)glycinamide + L-glutamine + ATP + H2O = 2-formamido-N(1)-(5-O-phospho-beta-D-ribosyl)acetamidine + L-glutamate + ADP + phosphate + H(+) [RHEA:17129]
Step 1 of 2: phosphoribosylformylglycinamidine synthase (EC 6.3.5.3); glutaminase (EC 3.5.1.2). Genes: purQ (SAMN04488541_101823, A0A1I2GEN8)
  N(2)-formyl-N(1)-(5-phospho-beta-D-ribosyl)glycinamide + L-glutamine + ATP + H2O = 2-formamido-N(1)-(5-O-phospho-beta-D-ribosyl)acetamidine + L-glutamate + ADP + phosphate + H(+) [RHEA:17129]
  L-glutamine + H2O = L-glutamate + NH4(+) [RHEA:15889]
Step 2 of 2: phosphoribosylformylglycinamidine cyclo-ligase (EC 6.3.3.1). Genes: SAMN04488541_100739 (A0A1I2DIX9)
  2-formamido-N(1)-(5-O-phospho-beta-D-ribosyl)acetamidine + ATP = 5-amino-1-(5-phospho-beta-D-ribosyl)imidazole + ADP + phosphate + H(+) [RHEA:23032]

Sub-pathway: 5-amino-1-(5-phospho-D-ribosyl)imidazole-4-carboxylate from 5-amino-1-(5-phospho-D-ribosyl)imidazole (N5-CAIR route)
Step 1 of 2: 5-(carboxyamino)imidazole ribonucleotide synthase (EC 6.3.4.18). Genes: purK (SAMN04488541_100371, A0A1I2BLV7)
  5-amino-1-(5-phospho-beta-D-ribosyl)imidazole + hydrogencarbonate + ATP = 5-carboxyamino-1-(5-phospho-D-ribosyl)imidazole + ADP + phosphate + 2 H(+) [RHEA:19317]
Step 2 of 2: 5-(carboxyamino)imidazole ribonucleotide mutase (EC 5.4.99.18). Genes: purE (SAMN04488541_100982, A0A1I2EAP9)
  5-carboxyamino-1-(5-phospho-D-ribosyl)imidazole + H(+) = 5-amino-1-(5-phospho-D-ribosyl)imidazole-4-carboxylate [RHEA:13193]

Sub-pathway: 5-amino-1-(5-phospho-D-ribosyl)imidazole-4-carboxamide from 5-amino-1-(5-phospho-D-ribosyl)imidazole-4-carboxylate
Step 1 of 2: phosphoribosylaminoimidazolesuccinocarboxamide synthase (EC 6.3.2.6). Genes: purC (SAMN04488541_104245, A0A1I2JB55)
  5-amino-1-(5-phospho-D-ribosyl)imidazole-4-carboxylate + L-aspartate + ATP = (2S)-2-[5-amino-1-(5-phospho-beta-D-ribosyl)imidazole-4-carboxamido]succinate + ADP + phosphate + 2 H(+) [RHEA:22628]
Step 2 of 2: adenylosuccinate lyase (EC 4.3.2.2). Genes: SAMN04488541_104236 (A0A1I2J7H9)
  N(6)-(1,2-dicarboxyethyl)-AMP = fumarate + AMP [RHEA:16853]
  (2S)-2-[5-amino-1-(5-phospho-beta-D-ribosyl)imidazole-4-carboxamido]succinate = 5-amino-1-(5-phospho-beta-D-ribosyl)imidazole-4-carboxamide + fumarate [RHEA:23920]

Sub-pathway: formate from 10-formyl-5,6,7,8-tetrahydrofolate
Step 1 of 1: formyltetrahydrofolate deformylase (EC 3.5.1.10). Genes: purU (SAMN04488541_102827, A0A1I2I6K6)
  (6R)-10-formyltetrahydrofolate + H2O = (6S)-5,6,7,8-tetrahydrofolate + formate + H(+) [RHEA:19833]
